# Phytohormone action > strigolactone > perception and signal transduction > signal transducer (KUF1)

Organism: Musa acuminata
Source: MapMan bin assignment (PLAZA 5.0)

Genes assigned to this bin (2):
- Ma01_g18630
- Ma11_g07630

Identifier: 11.9.2.4
Parent bin: Phytohormone action > strigolactone > perception and signal transduction
